Meiosis - yeast - Baudoinia panamericana
KEGG pathway bcom04113
Organism: Baudoinia panamericana (Eukaryotes > Fungi > Ascomycetes > Dothideomycetes)
The steps and any description are KEGG's general ones. This genome's genes are matched to them by orthology.
Only part of this genome's gene assignments is listed here.
Class: Cellular Processes > Cell growth and death

During meiosis, a single round of DNA replication is followed by two rounds of chromosome segregation, called meiosis I and meiosis II. At meiosis I, one pair of sister chromatids recombines with, then segregates from, its homologous pair, while the sister chromatids segregate from each other at meoisis II. In yeast, the switch to enter growth phase or meiosis phase is controlled by nutritional signals. At the onset of meiosis, nutritional signaling pathways converge on transcriptional regulation of Ime1. Ime1 is a transcriptional activator to promote expression of early meiosis-specific genes required for pre-meiotic DNA replication and meiotic recombination. Two of the early meiosis-specific genes, a transcriptional activator, Ndt80, and a CDK2 homolog, Ime2, are required for the transcription of middle meiosis-specific genes, which includes B-type cyclin genes and genes involved in spore wall formation. Polo-like kinase Cdc5, whose expression is activated by Ndt80, is required for the critical step in meiotic progression. Cdc5 regulates sister-kinetochore co-orientation by promoting the localization of Mam1 and Lrs4, components of the co-orientation complex, to kinetochores. Cdc5 also phosphorylates the meiotic cohesin subunit Rec8, which is essential for its cleavage and removal by separase. Moreover, Cdc5 promotes the release of protein phosphatase Cdc14 from the nuclezus, which is required for anaphase I spindle disassembly and exit from meiosis I. The centromeric protein Sgo1 is a key regulator of meiotic chromosome segregation. Sgo1 with PP2A may protect pericentromeric but not arm cohesion of sister chromatids during meiosis I. Sgo1 then disappears at meiosis II to allow sister chromatids to separate.

Interactions and regulation (reference wiring, genes placed by orthology):
- Key: -> activation, -| inhibition, => induced expression, =| repressed expression, --- binding, -+- dissociation, ..> indirect effect, -/- lost interaction, ... state change.
- D-Glucose is linked to BAUCODRAFT_65159 [GNAI] (relation type not given)
- BAUCODRAFT_65159 [GNAI] -> BAUCODRAFT_71294 [adenylate cyclase]
- BAUCODRAFT_298068 [KRAS]/BAUCODRAFT_365674 [KRAS]/BAUCODRAFT_53363 [KRAS] -> BAUCODRAFT_71294 [adenylate cyclase]
- BAUCODRAFT_53211 [HRAD1] --- BAUCODRAFT_42897 [HRAD17]
- BAUCODRAFT_34374 [SWE1] -| BAUCODRAFT_347253 [CDC28] (phosphorylation)
- BAUCODRAFT_149939 [ESP1] -| the complex of BAUCODRAFT_205363 [SMC3] + BAUCODRAFT_48043 [STAG1_2]; BAUCODRAFT_85374 [CDC14]
- BAUCODRAFT_85374 [CDC14] -> BAUCODRAFT_347253 [CDC28] (indirect effect)
- BAUCODRAFT_149939 [ESP1] -| the complex of BAUCODRAFT_205363 [SMC3] + BAUCODRAFT_48043 [STAG1_2]
- BAUCODRAFT_75293 [PKA]/BAUCODRAFT_84800 [PKA] -| BAUCODRAFT_246511 [RIM15] (phosphorylation)
- BAUCODRAFT_29164 [CDC45] --- BAUCODRAFT_36345 [MCM5] group (BAUCODRAFT_36345 [MCM5], BAUCODRAFT_127305 [MCM7], BAUCODRAFT_148939 [MCM4], BAUCODRAFT_24927 [MCM2], BAUCODRAFT_34005 [MCM3], BAUCODRAFT_78904 [MCM6])
- BAUCODRAFT_71150 [CDC7] -> BAUCODRAFT_36345 [MCM5] group (phosphorylation)

Genes:
- BAUCODRAFT_71294: hypothetical protein [K01768; EC 4.6.1.1]
- BAUCODRAFT_71631: hypothetical protein [K02178; EC 2.7.11.1]
- BAUCODRAFT_36345: hypothetical protein [K02209; EC 5.6.2.3]
- BAUCODRAFT_127305: hypothetical protein [K02210; EC 5.6.2.3]
- BAUCODRAFT_148939: hypothetical protein [K02212; EC 5.6.2.3]
- BAUCODRAFT_71150: hypothetical protein [K02214; EC 2.7.11.1]
- BAUCODRAFT_436646: hypothetical protein [K02216; EC 2.7.11.1]
- BAUCODRAFT_149939: hypothetical protein [K02365; EC 3.4.22.49]
- BAUCODRAFT_24927: hypothetical protein [K02540; EC 5.6.2.3]
- BAUCODRAFT_34005: hypothetical protein [K02541; EC 5.6.2.3]
- BAUCODRAFT_78904: hypothetical protein [K02542; EC 5.6.2.3]
- BAUCODRAFT_53211: hypothetical protein [K02830; EC 3.1.11.2]
- BAUCODRAFT_34374: hypothetical protein [K03114; EC 2.7.11.1]
- BAUCODRAFT_64305: hypothetical protein [K03349]
- BAUCODRAFT_281096: hypothetical protein [K03351]
- BAUCODRAFT_75250: hypothetical protein [K03355]
- BAUCODRAFT_52405: hypothetical protein [K03357]
- BAUCODRAFT_390582: hypothetical protein [K03363]
- BAUCODRAFT_144320: hypothetical protein [K03456]
- BAUCODRAFT_75293: hypothetical protein [K04345; EC 2.7.11.11]
- BAUCODRAFT_84800: hypothetical protein [K04345; EC 2.7.11.11]
- BAUCODRAFT_79745: hypothetical protein [K04382; EC 3.1.3.16]
- BAUCODRAFT_347253: hypothetical protein [K04563; EC 2.7.11.22]
- BAUCODRAFT_65159: hypothetical protein [K04630]
- BAUCODRAFT_552311: hypothetical protein [K06269; EC 3.1.3.16]
- BAUCODRAFT_578448: hypothetical protein [K06269; EC 3.1.3.16]
- BAUCODRAFT_29164: hypothetical protein [K06628]
- BAUCODRAFT_85374: hypothetical protein [K06639; EC 3.1.3.16, 3.1.3.48]
- BAUCODRAFT_42897: hypothetical protein [K06662]
- BAUCODRAFT_205363: hypothetical protein [K06669]
- BAUCODRAFT_48043: hypothetical protein [K06671]
- BAUCODRAFT_76649: hypothetical protein [K07203; EC 2.7.11.1]
- BAUCODRAFT_298068: hypothetical protein [K07827]
- BAUCODRAFT_365674: hypothetical protein [K07827]
- BAUCODRAFT_53363: hypothetical protein [K07827]
- BAUCODRAFT_25496: hypothetical protein [K08139]
- BAUCODRAFT_75082: hypothetical protein [K11584]
- BAUCODRAFT_54267: hypothetical protein [K12761; EC 2.7.11.1]
- BAUCODRAFT_246511: hypothetical protein [K12767; EC 2.7.11.36]
